Organism: Actinidia chinensis
Source: MapMan bin assignment (PLAZA 5.0)

Genes assigned to this bin (4):
Actinidia07355, Actinidia22384, Actinidia35433, Actinidia37113

MapMan bin: Protein homeostasis > ubiquitin-proteasome system > ubiquitin-fold protein conjugation > ubiquitin conjugation (ubiquitylation) > ubiquitin-ligase E3 activities > RING-domain E3 ligase activities > E3 ubiquitin ligase (BRG)
Identifier: 19.2.2.1.4.3.11
Parent bin: Protein homeostasis > ubiquitin-proteasome system > ubiquitin-fold protein conjugation > ubiquitin conjugation (ubiquitylation) > ubiquitin-ligase E3 activities > RING-domain E3 ligase activities
